Pathway: Pyrimidine metabolism - Burkholderia dolosa
KEGG pathway bdl00240
Organism: Burkholderia dolosa (Prokaryotes > Bacteria > Betaproteobacteria > Burkholderia)
Genes are placed on KEGG's reference pathway by orthology. The organism may not use every step.
Class: Metabolism > Nucleotide metabolism

[Pyrimidine deoxyribonucleotide biosynthesis, UDP => dTTP (module M00938, complete in this genome)]
(1) UDP => dUDP. dUDP + Thioredoxin disulfide + H2O <=> Thioredoxin + UDP (R02018, EC 1.17.4.1). Catalysed by ribonucleoside-diphosphate reductase alpha chain: AK34_2548, AK34_5108; ribonucleoside-diphosphate reductase beta chain: AK34_2547.
(2) dUDP <=> dUTP. ATP + dUDP <=> ADP + dUTP (R02331, EC 2.7.4.6). Catalysed by nucleoside-diphosphate kinase: AK34_1309.
(3) dUTP => dUMP. dUTP + H2O <=> dUMP + Diphosphate (R02100, EC 3.6.1.23). Catalysed by dUTP diphosphatase: dut (AK34_565).
(4) dUMP => dTMP. dUMP + 5,10-Methylenetetrahydrofolate <=> Dihydrofolate + dTMP (R02101, EC 2.1.1.45). Catalysed by thymidylate synthase: thyA (AK34_2090).
(5) dTMP => dTDP. ATP + dTMP <=> ADP + dTDP (R02094, EC 2.7.4.9). Catalysed by dTMP kinase: tmk (AK34_1232).
(6) dTDP <=> dTTP. ATP + dTDP <=> ADP + dTTP (R02093, EC 2.7.4.6). Catalysed by nucleoside-diphosphate kinase: AK34_1309.

[Pyrimidine ribonucleotide biosynthesis, UMP => UDP/UTP,CDP/CTP (module M00052, complete in this genome)]
(1) UMP <=> UDP. ATP + UMP <=> ADP + UDP (R00158, EC 2.7.4.22). Catalysed by uridylate kinase: pyrH (AK34_1089).
(2) UDP <=> UTP. ATP + UDP <=> ADP + UTP (R00156, EC 2.7.4.6). Catalysed by nucleoside-diphosphate kinase: AK34_1309.
(3) UTP => CTP. ATP + UTP + Ammonia <=> ADP + Orthophosphate + CTP (R00571, EC 6.3.4.2). Catalysed by CTP synthase: pyrG (AK34_998). Alternatively: ATP + UTP + L-Glutamine + H2O <=> ADP + Orthophosphate + CTP + L-Glutamate (R00573, EC 6.3.4.2). Catalysed by CTP synthase: pyrG.
(4) CTP <=> CDP. ATP + CDP <=> ADP + CTP (R00570, EC 2.7.4.6). Catalysed by nucleoside-diphosphate kinase: AK34_1309.

[Deoxyribonucleotide biosynthesis, ADP/GDP/CDP/UDP => dATP/dGTP/dCTP/dUTP (module M00053, complete in this genome)]
(1) ADP => dADP. dADP + Thioredoxin disulfide + H2O <=> Thioredoxin + ADP (R02017, EC 1.17.4.1). Catalysed by ribonucleoside-diphosphate reductase alpha chain: AK34_2548, AK34_5108; ribonucleoside-diphosphate reductase beta chain: AK34_2547.
(2) dADP => dATP. ATP + dADP <=> ADP + dATP (R01137, EC 2.7.4.6). Catalysed by nucleoside-diphosphate kinase: AK34_1309.
(3) New starting compound: GDP => dGDP. dGDP + Thioredoxin disulfide + H2O <=> GDP + Thioredoxin (R02019, EC 1.17.4.1). Catalysed by ribonucleoside-diphosphate reductase alpha chain: AK34_2548, AK34_5108; ribonucleoside-diphosphate reductase beta chain: AK34_2547.
(4) dGDP => dGTP. ATP + dGDP <=> ADP + dGTP (R01857, EC 2.7.4.6). Catalysed by nucleoside-diphosphate kinase: AK34_1309.
(5) New starting compound: CDP => dCDP. dCDP + Thioredoxin disulfide + H2O <=> Thioredoxin + CDP (R02024, EC 1.17.4.1). Catalysed by ribonucleoside-diphosphate reductase alpha chain: AK34_2548, AK34_5108; ribonucleoside-diphosphate reductase beta chain: AK34_2547.
(6) dCDP <=> dCTP. ATP + dCDP <=> ADP + dCTP (R02326, EC 2.7.4.6). Catalysed by nucleoside-diphosphate kinase: AK34_1309.
(7) New starting compound: UDP => dUDP. Reaction R02018 (AK34_2548, AK34_5108, AK34_2547), as in step 1 of module M00938.
(8) dUDP <=> dUTP. Reaction R02331 (AK34_1309), as in step 2 of module M00938.

[De novo pyrimidine biosynthesis, glutamine (+ PRPP) => UMP (module M00051, partly present)]
(1) L-Glutamine => Carbamoyl phosphate. 2 ATP + L-Glutamine + HCO3- + H2O <=> 2 ADP + Orthophosphate + L-Glutamate + Carbamoyl phosphate (R00575, EC 6.3.5.5). Catalysed by carbamoyl-phosphate synthase large subunit: carB (AK34_1876); carbamoyl-phosphate synthase small subunit: carA (AK34_1878).
(2) Carbamoyl phosphate => N-Carbamoyl-L-aspartate. Carbamoyl phosphate + L-Aspartate <=> Orthophosphate + N-Carbamoyl-L-aspartate (R01397, EC 2.1.3.2). Catalysed by aspartate carbamoyltransferase catalytic subunit: pyrB (AK34_2311), pyrB (AK34_3687).
(3) N-Carbamoyl-L-aspartate <=> (S)-Dihydroorotate. (S)-Dihydroorotate + H2O <=> N-Carbamoyl-L-aspartate (R01993, EC 3.5.2.3). Catalysed by dihydroorotase: pyrC (AK34_2310), pyrC (AK34_2473).
(4) (S)-Dihydroorotate <=> Orotate. (S)-Dihydroorotate + Quinone <=> Orotate + Hydroquinone (R01868, EC 1.3.5.2). Catalysed by dihydroorotate dehydrogenase: pyrD (AK34_1613).
(5) Orotate + 5-Phospho-alpha-D-ribose 1-diphosphate <=> Orotidine 5'-phosphate. Orotidine 5'-phosphate + Diphosphate <=> Orotate + 5-Phospho-alpha-D-ribose 1-diphosphate (R01870, EC 2.4.2.10). Catalysed by orotate phosphoribosyltransferase: AK34_2838.
(6) Orotidine 5'-phosphate => UMP. Orotidine 5'-phosphate <=> UMP + CO2 (R00965, EC 4.1.1.23). Catalysed by orotidine-5'-phosphate decarboxylase: pyrF (AK34_2519).

[Further reactions]
- 3-Ureidopropionate => beta-Alanine. 3-Ureidopropionate + H2O <=> beta-Alanine + CO2 + Ammonia (R00905, EC 3.5.1.6). Catalysed by beta-ureidopropionase / N-carbamoyl-L-amino-acid hydrolase: AK34_1910.
- (R)-3-Ureidoisobutyrate => (R)-3-Amino-2-methylpropanoate. (R)-3-Ureidoisobutyrate + H2O <=> (R)-3-Amino-2-methylpropanoate + CO2 + Ammonia (R04666, EC 3.5.1.6). Catalysed by beta-ureidopropionase / N-carbamoyl-L-amino-acid hydrolase: AK34_1910.
- 3-Oxopropanoate => 3-Hydroxypropanoate. 3-Hydroxypropanoate + NADP+ <=> 3-Oxopropanoate + NADPH + H+ (R09289, EC 1.1.1.-). Catalysed by 3-hydroxy acid dehydrogenase / malonic semialdehyde reductase: ydfG (AK34_2371).
- Uracil => UMP. UMP + Diphosphate <=> Uracil + 5-Phospho-alpha-D-ribose 1-diphosphate (R00966, EC 2.4.2.9). Catalysed by uracil phosphoribosyltransferase: upp (AK34_812); pyrimidine operon attenuation protein / uracil phosphoribosyltransferase: AK34_2312.
- UMP => Uridine. UMP + H2O <=> Uridine + Orthophosphate (R00963, EC 3.1.3.5). Catalysed by 5'/3'-nucleotidase: surE (AK34_1301).
- Uridine <=> Uracil. Uridine + Orthophosphate <=> Uracil + alpha-D-Ribose 1-phosphate (R01876, EC 2.4.2.2). Catalysed by purine/pyrimidine-nucleoside phosphorylase: AK34_3872.
- dUMP => dUDP. ATP + dUMP <=> ADP + dUDP (R02098, EC 2.7.4.9). Catalysed by dTMP kinase: tmk.
- dUMP => Deoxyuridine. dUMP + H2O <=> Deoxyuridine + Orthophosphate (R02102, EC 3.1.3.5). Catalysed by 5'/3'-nucleotidase: surE.
- dTMP => Thymidine. dTMP + H2O <=> Thymidine + Orthophosphate (R01569, EC 3.1.3.5). Catalysed by 5'/3'-nucleotidase: surE.
- Thymidine <=> Thymine + 2-Deoxy-D-ribose 1-phosphate. Thymidine + Orthophosphate <=> Thymine + 2-Deoxy-D-ribose 1-phosphate (R01570, EC 2.4.2.2). Catalysed by purine/pyrimidine-nucleoside phosphorylase: AK34_3872.
- dTTP => dTMP. dTTP + H2O <=> dTMP + Diphosphate (R11323, EC 3.6.1.-). Catalysed by nucleoside triphosphate pyrophosphatase: maf (AK34_805).
- UTP => UMP. UTP + H2O <=> UMP + Diphosphate (R00662, EC 3.6.1.-). Catalysed by nucleoside triphosphate pyrophosphatase: maf.
- UTP => dUTP. UTP + Formate <=> dUTP + CO2 + H2O (R11635, EC 1.1.98.6). Catalysed by ribonucleoside-triphosphate reductase (formate): nrdD (AK34_5162).
- CTP => CMP. CTP + H2O <=> CMP + Diphosphate (R00515, EC 3.6.1.-). Catalysed by nucleoside triphosphate pyrophosphatase: maf.
- Cytosine => Uracil. Cytosine + H2O <=> Uracil + Ammonia (R00974, EC 3.5.4.1). Catalysed by cytosine/creatinine deaminase: AK34_4069.
- Cytosine <=> Cytidine. Cytidine + Orthophosphate <=> Cytosine + alpha-D-Ribose 1-phosphate (R02296, EC 2.4.2.2). Catalysed by purine/pyrimidine-nucleoside phosphorylase: AK34_3872.
- CMP => Cytidine. CMP + H2O <=> Cytidine + Orthophosphate (R00511, EC 3.1.3.5). Catalysed by 5'/3'-nucleotidase: surE.
- CMP <=> CDP. ATP + CMP <=> ADP + CDP (R00512, EC 2.7.4.25). Catalysed by CMP/dCMP kinase: cmk (AK34_2129).
- dCMP => Deoxycytidine. dCMP + H2O <=> Deoxycytidine + Orthophosphate (R01664, EC 3.1.3.5). Catalysed by 5'/3'-nucleotidase: surE.
- dCMP <=> dCDP. ATP + dCMP <=> ADP + dCDP (R01665, EC 2.7.4.25). Catalysed by CMP/dCMP kinase: cmk.
- 2'-Deoxy-5-hydroxymethylcytidine-5'-diphosphate => 2'-Deoxy-5-hydroxymethylcytidine-5'-triphosphate. 2'-Deoxy-5-hydroxymethylcytidine-5'-diphosphate + ATP <=> 2'-Deoxy-5-hydroxymethylcytidine-5'-triphosphate + ADP (R00139, EC 2.7.4.6). Catalysed by nucleoside-diphosphate kinase: AK34_1309.
- dCTP => dUTP. dCTP + H2O <=> dUTP + Ammonia (R02325, EC 3.5.4.13). Catalysed by dCTP deaminase: dcd (AK34_648).
- CTP => dCTP. CTP + Formate <=> dCTP + CO2 + H2O (R11636, EC 1.1.98.6). Catalysed by ribonucleoside-triphosphate reductase (formate): nrdD.
- 5-Methylcytosine => Thymine. 5-Methylcytosine + H2O <=> Thymine + Ammonia (R01411, EC 3.5.4.1). Catalysed by cytosine/creatinine deaminase: AK34_4069.
- 2',3'-Cyclic UMP => 3'-UMP. 2',3'-Cyclic UMP + H2O <=> 3'-UMP (R03538, EC 3.1.4.16). Catalysed by 2',3'-cyclic-nucleotide 2'-phosphodiesterase / 3'-nucleotidase: AK34_207.
- 3'-UMP => Uridine. 3'-UMP + H2O <=> Uridine + Orthophosphate (R01877, EC 3.1.3.6). Catalysed by 2',3'-cyclic-nucleotide 2'-phosphodiesterase / 3'-nucleotidase: AK34_207; 5'/3'-nucleotidase: surE.
- 2',3'-Cyclic CMP => 3'-CMP. 2',3'-Cyclic CMP + H2O <=> 3'-CMP (R03929, EC 3.1.4.16). Catalysed by 2',3'-cyclic-nucleotide 2'-phosphodiesterase / 3'-nucleotidase: AK34_207.
- 3'-CMP => Cytidine. 3'-CMP + H2O <=> Cytidine + Orthophosphate (R02370, EC 3.1.3.6). Catalysed by 2',3'-cyclic-nucleotide 2'-phosphodiesterase / 3'-nucleotidase: AK34_207; 5'/3'-nucleotidase: surE.

[Modules complete in this genome]
- Pyrimidine ribonucleotide biosynthesis, UMP => UDP/UTP,CDP/CTP (M00052)
- Deoxyribonucleotide biosynthesis, ADP/GDP/CDP/UDP => dATP/dGTP/dCTP/dUTP (M00053)
- Pyrimidine deoxyribonucleotide biosynthesis, UDP => dTTP (M00938)
